A KEGG organism pathway
Organism: Alteromonas marina (Prokaryotes > Bacteria > other Gammaproteobacteria > Alteromonas)
Genes are placed on KEGG's reference pathway by orthology. The organism may not use every step.
Only part of this genome's gene assignments is listed here.

[Reaction sequence 1]
1) 3-Phospho-D-glycerate => 3-Phosphonooxypyruvate. 3-Phospho-D-glycerate + NAD+ <=> 3-Phosphonooxypyruvate + NADH + H+ (R01513, EC 1.1.1.95). Catalysed by D-3-phosphoglycerate dehydrogenase / 2-oxoglutarate reductase: serA (ACI7YQ_14345).
2) 3-Phosphonooxypyruvate => O-Phospho-L-serine. O-Phospho-L-serine + 2-Oxoglutarate <=> 3-Phosphonooxypyruvate + L-Glutamate (R04173, EC 2.6.1.52). Catalysed by phosphoserine aminotransferase: serC (ACI7YQ_10195).
3) O-Phospho-L-serine => L-Serine. O-Phospho-L-serine + H2O <=> L-Serine + Orthophosphate (R00582, EC 3.1.3.3). Catalysed by phosphoserine phosphatase: serB (ACI7YQ_12715).

[Reaction sequence 2 (genes listed for only part of it)]
1) Glycine => L-Serine. 5,10-Methylenetetrahydrofolate + Glycine + H2O <=> Tetrahydrofolate + L-Serine (R00945, EC 2.1.2.1). Catalysed by glycine hydroxymethyltransferase: glyA (ACI7YQ_12685).
2) L-Serine => Hydroxypyruvate. L-Serine + Glyoxylate <=> Hydroxypyruvate + Glycine (R00588, EC 2.6.1.45). Catalysed by alanine-glyoxylate transaminase / serine-glyoxylate transaminase / serine-pyruvate transaminase: ACI7YQ_09630.
3) Hydroxypyruvate => D-Glycerate. D-Glycerate + NAD+ <=> Hydroxypyruvate + NADH + H+ (R01388, EC 1.1.1.29). Catalysed by glycerate dehydrogenase: ACI7YQ_19120.
4) D-Glycerate => 2-Phospho-D-glycerate. D-Glycerate + ATP <=> 2-Phospho-D-glycerate + ADP (R08572, EC 2.7.1.165). Catalysed by glycerate 2-kinase: ACI7YQ_15050.
5) 2-Phospho-D-glycerate <=> Phosphoenolpyruvate. 2-Phospho-D-glycerate <=> Phosphoenolpyruvate + H2O (R00658, EC 4.2.1.11). Catalysed by enolase 1/2/3: eno (ACI7YQ_04270).
6) Phosphoenolpyruvate => Oxaloacetate. Orthophosphate + Oxaloacetate <=> H2O + Phosphoenolpyruvate + CO2 (R00345, EC 4.1.1.31). Catalysed by phosphoenolpyruvate carboxylase: ppc (ACI7YQ_16370).
7) Oxaloacetate => (S)-Malate. (S)-Malate + NAD+ <=> Oxaloacetate + NADH + H+ (R00342, EC 1.1.1.37). Catalysed by malate dehydrogenase: mdh (ACI7YQ_16385).
8) (S)-Malate => L-Malyl-CoA. Reaction R01256.
9) L-Malyl-CoA => Glyoxylate. Reaction R00473.
10) Glyoxylate => Glycine. Reaction R00588 (ACI7YQ_09630), as in step 2 of reaction sequence 2.

[Further reactions]
  Acetate <=> Acetyl phosphate. ATP + Acetate <=> ADP + Acetyl phosphate (R00315, EC 2.7.2.1). Catalysed by acetate kinase: ACI7YQ_06850.
  Acetyl phosphate <=> Acetyl-CoA. Acetyl-CoA + Orthophosphate <=> CoA + Acetyl phosphate (R00230, EC 2.3.1.8). Catalysed by phosphate acetyltransferase: pta (ACI7YQ_06855).
  Acetate <=> Acetyl-CoA. ATP + Acetate + CoA <=> AMP + Diphosphate + Acetyl-CoA (R00235, EC 6.2.1.1). Catalysed by acetyl-CoA synthetase: acs (ACI7YQ_16505).
  (2R)-3-Sulfolactate => 3-Sulfopyruvate. (2R)-3-Sulfolactate + NAD+ <=> 3-Sulfopyruvate + NADH + H+ (R07136, EC 1.1.1.37). Catalysed by malate dehydrogenase: mdh.
  Glycerone phosphate <=> D-Fructose 1,6-bisphosphate. D-Fructose 1,6-bisphosphate <=> Glycerone phosphate + D-Glyceraldehyde 3-phosphate (R01068, EC 4.1.2.13). Catalysed by fructose-bisphosphate aldolase, class I: ACI7YQ_03805.
  D-Fructose 1,6-bisphosphate => D-Fructose 6-phosphate. D-Fructose 1,6-bisphosphate + H2O <=> D-Fructose 6-phosphate + Orthophosphate (R00762, EC 3.1.3.11). Catalysed by fructose-1,6-bisphosphatase I: ACI7YQ_01035.
  D-Fructose 6-phosphate => D-Fructose 1,6-bisphosphate. ATP + D-Fructose 6-phosphate <=> ADP + D-Fructose 1,6-bisphosphate (R00756, EC 2.7.1.11). Catalysed by 6-phosphofructokinase 1: ACI7YQ_09485.
  L-Serine => 5,10-Methylenetetrahydromethanopterin. L-Serine + 5,6,7,8-Tetrahydromethanopterin <=> 5,10-Methylenetetrahydromethanopterin + Glycine + H2O (R09099, EC 2.1.2.1). Catalysed by glycine hydroxymethyltransferase: glyA.
  2-Phospho-D-glycerate <=> 3-Phospho-D-glycerate (R01518, EC 5.4.2.11). Catalysed by 2,3-bisphosphoglycerate-dependent phosphoglycerate mutase: gpmA (ACI7YQ_01620).
  Pyruvate => Phosphoenolpyruvate. ATP + Pyruvate + H2O <=> AMP + Phosphoenolpyruvate + Orthophosphate (R00199, EC 2.7.9.2). Catalysed by pyruvate, water dikinase: ppsA (ACI7YQ_08595).
  S-(Hydroxymethyl)glutathione => S-Formylglutathione. S-(Hydroxymethyl)glutathione + NAD+ <=> S-Formylglutathione + NADH + H+ (R06983, EC 1.1.1.284). Catalysed by S-(hydroxymethyl)glutathione dehydrogenase / alcohol dehydrogenase: ACI7YQ_14835.
  S-Formylglutathione => Formate. S-Formylglutathione + H2O <=> Formate + Glutathione (R00527, EC 3.1.2.12). Catalysed by S-formylglutathione hydrolase: fghA (ACI7YQ_16010).

This pathway is Methane metabolism - Alteromonas marina.
KEGG pathway amab00680
Class: Metabolism > Energy metabolism

[Modules complete in this genome]
  Serine biosynthesis, glycerate-3P => serine (M00020)
